Organism: Zygosaccharomyces mellis. Proteins placed by automatic annotation (unreviewed entries).

Other members. Genes: GUT1 (ZYGM_003149, A0A4C2EBZ5)

Pathway: glycerol degradation via glycerol kinase pathway (polyol metabolism) in Zygosaccharomyces mellis.
